FoF1-type ATP synthase in Qingshengfaniella alkalisoli LN3S51

Genome GCF_007855645.1 (Alphaproteobacteria); 9 of 12 orthologous groups present.

- AtpA, FoF1-type ATP synthase, alpha subunit (COG0056; EC 7.1.2.2): FPZ52_RS01565 (WP_146363059.1, 512 aa)
- AtpD, FoF1-type ATP synthase, beta subunit (COG0055; EC 7.1.2.2): FPZ52_RS01575 (WP_146363063.1, 474 aa)
- AtpG, FoF1-type ATP synthase, gamma subunit (COG0224; EC 7.1.2.2): FPZ52_RS01570 (WP_146363061.1, 291 aa)
- AtpH, FoF1-type ATP synthase, delta subunit (COG0712; EC 7.1.2.2): FPZ52_RS01560 (WP_146363057.1, 186 aa)
- AtpC, FoF1-type ATP synthase, epsilon subunit (COG0355; EC 7.1.2.2): FPZ52_RS01580 (WP_146363065.1, 131 aa)
- AtpB, FoF1-type ATP synthase, membrane subunit a (COG0356; EC 7.1.2.2): FPZ52_RS08980 (WP_146365723.1, 235 aa)
- AtpF, FoF1-type ATP synthase, membrane subunit b or b' (COG0711; EC 7.1.2.2): FPZ52_RS08965 (WP_146365113.1, 185 aa), FPZ52_RS08970 (WP_146365114.1, 189 aa)
- AtpE, FoF1-type ATP synthase, membrane subunit c/Archaeal/vacuolar-type H+-ATPase, subunit K (COG0636; EC 7.1.2.2): FPZ52_RS08975 (WP_146365115.1, 78 aa)
- AtpZ, FoF1-type ATP synthase AtpZ/Atp1/AtpQ subunit, putative Ca2+/Mg2+ transporter (COG5336; EC 7.1.2.2): FPZ52_RS08985 (WP_146365116.1, 111 aa)
Not found in this genome: AtpI (COG3312), Atp1 (COG5756), AtpR (COG5757)
